A KEGG organism pathway
Organism: Pantoea piersonii (Prokaryotes > Bacteria > Enterobacteria > Pantoea)
Derived from the reference map by orthology, which does not show that the pathway is active here.

[Reactions]
* Daidzin => Daidzein. Daidzin + H2O <=> Daidzein + beta-D-Glucose (R13051, EC 3.2.1.21). Catalysed by beta-glucosidase: bglX (N5580_12080).
* Genistin => Genistein. Genistin + H2O <=> Genistein + beta-D-Glucose (R13052, EC 3.2.1.21). Catalysed by beta-glucosidase: bglX.
* Isoquercitrin => Quercetin. Isoquercitrin + H2O <=> Quercetin + beta-D-Glucose (R13065, EC 3.2.1.21). Catalysed by beta-glucosidase: bglX.
* Naringenin 7-O-beta-D-glucoside => Naringenin. Naringenin 7-O-beta-D-glucoside + H2O <=> Naringenin + beta-D-Glucose (R13081, EC 3.2.1.21). Catalysed by beta-glucosidase: bglX.

This pathway is Degradation of flavonoids - Pantoea piersonii.
KEGG pathway kpie00946
Class: Metabolism > Biosynthesis of other secondary metabolites
